Organism: Malus baccata. Proteins placed by automatic annotation (unreviewed entries).

Member: phosphatidyl-N-methylethanolamine N-methyltransferase (EC 2.1.1.71). Genes: C1H46_018753 (A0A540MA33)
  a 1,2-diacyl-sn-glycero-3-phospho-N-methylethanolamine + S-adenosyl-L-methionine = a 1,2-diacyl-sn-glycero-3-phospho-N,N-dimethylethanolamine + S-adenosyl-L-homocysteine + H(+) [RHEA:32735]
  a 1,2-diacyl-sn-glycero-3-phospho-N,N-dimethylethanolamine + S-adenosyl-L-methionine = a 1,2-diacyl-sn-glycero-3-phosphocholine + S-adenosyl-L-homocysteine + H(+) [RHEA:32739]
Other members. Genes: C1H46_013934 (A0A540MNQ0)

Pathway: phosphatidylcholine biosynthesis (phospholipid metabolism) in Malus baccata.
